Proline biosynthesis in Inhella inkyongensis IMCC1713

Genome GCF_005952805.1 (Betaproteobacteria); 4 of 4 orthologous groups present.

- ProB, Glutamate 5-kinase (COG0263; EC 2.7.2.11): FF090_RS15620 (WP_138857602.1, 384 aa)
  L-glutamate + ATP = L-glutamyl 5-phosphate + ADP
- ProA, Gamma-glutamyl phosphate reductase (COG0014; EC 1.2.1.41): FF090_RS17445 (WP_138857942.1, 421 aa)
  L-glutamate 5-semialdehyde + phosphate + NADP(+) = L-glutamyl 5-phosphate + NADPH + H(+)
- ProC, Pyrroline-5-carboxylate reductase (COG0345; EC 1.5.1.2): FF090_RS01540 (WP_138855058.1, 270 aa)
  (1) L-proline + NAD(+) = (S)-1-pyrroline-5-carboxylate + NADH + 2 H(+). (2) L-proline + NADP(+) = (S)-1-pyrroline-5-carboxylate + NADPH + 2 H(+)
- OCDMu, Ornithine cyclodeaminase (COG2423; EC 4.3.1.12): FF090_RS13160 (WP_138857159.1, 356 aa)
  L-ornithine = L-proline + NH4(+)
